Organism: Saccharum spontaneum
Source: MapMan bin assignment (PLAZA 5.0)

Genes assigned to this bin (7):
Sspon.08G0022460-2C Sspon.08G0022460-3D Sspon.08G0022460-1B Sspon.02G0008450-3C Sspon.02G0008450-2B Sspon.02G0008450-4D Sspon.02G0008450-1A

MapMan bin: Protein translocation > endoplasmic reticulum > GET post-translational insertion system > component GET1
Identifier: 23.3.2.2
Parent bin: Protein translocation > endoplasmic reticulum > GET post-translational insertion system
